Pathway: Selenocompound metabolism - Pseudarthrobacter quantipunctorum
KEGG pathway pqa00450
Organism: Pseudarthrobacter quantipunctorum (Prokaryotes > Bacteria > Actinomycetota > Pseudarthrobacter)
The steps and any description are KEGG's general ones. This genome's genes are matched to them by orthology.
Only part of this genome's gene assignments is listed here.
Class: Metabolism > Metabolism of other amino acids

## Reactions
- L-Selenocysteine => L-Alanine + Hydrogen selenide. L-Selenocysteine + Reduced acceptor <=> Hydrogen selenide + L-Alanine + Acceptor (R03599, EC 4.4.1.16). Catalysed by cysteine desulfurase / selenocysteine lyase: WHH00_12675.
- Selenate => Adenylyl selenate. ATP + Selenate <=> Diphosphate + Adenylyl selenate (R04929, EC 2.7.7.4). Catalysed by sulfate adenylyltransferase subunit 2: cysD (WHH00_04175).
- L-Selenocysteine => L-Selenocystathionine. O-Phosphorylhomoserine + L-Selenocysteine <=> L-Selenocystathionine + Orthophosphate (R04944, EC 2.5.1.48). Catalysed by cystathionine gamma-synthase: WHH00_15130.
- Selenohomocysteine => L-Selenomethionine. Selenohomocysteine + 5-Methyltetrahydropteroyltri-L-glutamate <=> L-Selenomethionine + Tetrahydropteroyltri-L-glutamate (R09365, EC 2.1.1.13, 2.1.1.14). Catalysed by 5-methyltetrahydrofolate--homocysteine methyltransferase: metH (WHH00_01660); 5-methyltetrahydropteroyltriglutamate--homocysteine methyltransferase: metE (WHH00_07895).
- L-Selenomethionine => Selenomethionyl-tRNA(Met). ATP + L-Selenomethionine + tRNA(Met) <=> AMP + Diphosphate + Selenomethionyl-tRNA(Met) (R04773, EC 6.1.1.10). Catalysed by methionyl-tRNA synthetase: metG (WHH00_07100).
- L-Selenocysteine => L-Selenocystathionine. O-Succinyl-L-homoserine + L-Selenocysteine <=> L-Selenocystathionine + Succinate (R04946, EC 2.5.1.48). Catalysed by cystathionine gamma-synthase: WHH00_15130.
